Pathway: Tryptophan metabolism - Cronobacter malonaticus LMG 23826
KEGG pathway cmj00380
Organism: Cronobacter malonaticus LMG 23826 (Prokaryotes > Bacteria > Enterobacteria > Cronobacter)
Derived from the reference map by orthology, which does not show that the pathway is active here.
Class: Metabolism > Amino acid metabolism

[Reactions]
* 3-Hydroxyanthranilate => Cinnavalininate. 2 3-Hydroxyanthranilate + 4 Oxygen <=> Cinnavalininate + 2 Superoxide + 2 Hydrogen peroxide + 2 H+ (R02670, EC 1.11.1.21, 1.11.1.6). Catalysed by catalase: katE (AFK66_011220); catalase-peroxidase: AFK66_003110.
* Indolepyruvate => Indole-3-acetaldehyde. Indolepyruvate <=> Indole-3-acetaldehyde + CO2 (R01974, EC 4.1.1.74). Catalysed by indolepyruvate decarboxylase: AFK66_005195.
* 2-Oxoadipate => Glutaryl-CoA. 2-Oxoadipate + CoA + NAD+ <=> Glutaryl-CoA + CO2 + NADH + H+ (R01933, EC 1.2.1.-). Catalysed by dihydrolipoyl dehydrogenase: AFK66_015950; 2-oxoglutarate dehydrogenase E2 component (dihydrolipoamide succinyltransferase): AFK66_013565.
* Crotonoyl-CoA => (S)-3-Hydroxybutanoyl-CoA. (S)-3-Hydroxybutanoyl-CoA <=> Crotonoyl-CoA + H2O (R03026, EC 4.2.1.17). Catalysed by 3-hydroxyacyl-CoA dehydrogenase / enoyl-CoA hydratase / 3-hydroxybutyryl-CoA epimerase: fadJ (AFK66_005820); 3-hydroxyacyl-CoA dehydrogenase / enoyl-CoA hydratase / 3-hydroxybutyryl-CoA epimerase / enoyl-CoA isomerase: fadB (AFK66_018555).
* (S)-3-Hydroxybutanoyl-CoA => Acetoacetyl-CoA. (S)-3-Hydroxybutanoyl-CoA + NAD+ <=> Acetoacetyl-CoA + NADH + H+ (R01975, EC 1.1.1.35). Catalysed by 3-hydroxyacyl-CoA dehydrogenase / enoyl-CoA hydratase / 3-hydroxybutyryl-CoA epimerase: fadJ; 3-hydroxyacyl-CoA dehydrogenase / enoyl-CoA hydratase / 3-hydroxybutyryl-CoA epimerase / enoyl-CoA isomerase: fadB.
* Acetoacetyl-CoA => Acetyl-CoA. 2 Acetyl-CoA <=> CoA + Acetoacetyl-CoA (R00238, EC 2.3.1.9). Catalysed by acetyl-CoA C-acetyltransferase: AFK66_003430.
